Organism: Providencia stuartii MRSN 2154, genome GCF_000259175.1 (Gammaproteobacteria); 11 of 18 orthologous groups of one pathway present.

- Pgi, Glucose-6-phosphate isomerase (COG0166; EC 5.3.1.9): S70_RS08235 (WP_014656932.1, 548 aa)
  alpha-D-glucose 6-phosphate = beta-D-fructose 6-phosphate
- PfkA, 6-phosphofructokinase, ATP- or PPi-dependent (COG0205; EC 2.7.1.11;EC 2.7.1.90): S70_RS10760 (WP_004924408.1, 325 aa)
  beta-D-fructose 6-phosphate + ATP = beta-D-fructose 1,6-bisphosphate + ADP + H(+); beta-D-fructose 6-phosphate + diphosphate = beta-D-fructose 1,6-bisphosphate + phosphate + H(+)
- RbsK, 6-phosphofructokinase, ribokinase family (COG0524; EC 2.7.1.11): S70_RS04040 (WP_004922090.1, 634 aa), S70_RS04785 (WP_004922409.1, 437 aa), S70_RS05155 (WP_014656593.1, 314 aa), S70_RS07855 (WP_014656885.1, 306 aa), S70_RS10020 (WP_004923951.1, 309 aa), S70_RS10430 (WP_014657180.1, 303 aa), S70_RS18060 (WP_004918712.1, 317 aa)
  beta-D-fructose 6-phosphate + ATP = beta-D-fructose 1,6-bisphosphate + ADP + H(+)
- Fba, Fructose bisphosphate aldolase, class II (COG0191; EC 4.1.2.13): S70_RS06445 (WP_004927260.1, 358 aa), S70_RS08635 (WP_014656969.1, 284 aa)
  beta-D-fructose 1,6-bisphosphate = D-glyceraldehyde 3-phosphate + dihydroxyacetone phosphate
- FbaB, Fructose bisphosphate aldolase, class IA (COG1830; EC 4.1.2.13): S70_RS01265 (WP_014656132.1, 349 aa), S70_RS09735 (WP_014657111.1, 262 aa)
  beta-D-fructose 1,6-bisphosphate = D-glyceraldehyde 3-phosphate + dihydroxyacetone phosphate
- TpiA, Triosephosphate isomerase (COG0149; EC 5.3.1.1): S70_RS10785 (WP_014657236.1, 256 aa)
  D-glyceraldehyde 3-phosphate = dihydroxyacetone phosphate
- GapA, Glyceraldehyde-3-phosphate dehydrogenase (COG0057; EC 1.2.1.12): S70_RS00720 (WP_004920333.1, 331 aa), S70_RS06455 (WP_004927255.1, 339 aa)
  D-glyceraldehyde 3-phosphate + phosphate + NAD(+) = (2R)-3-phospho-glyceroyl phosphate + NADH + H(+)
- Pgk, 3-phosphoglycerate kinase (COG0126; EC 2.7.2.3): S70_RS06450 (WP_004927258.1, 387 aa)
  (2R)-3-phosphoglycerate + ATP = (2R)-3-phospho-glyceroyl phosphate + ADP
- GpmA, Phosphoglycerate mutase, BPG-dependent (COG0588; EC 5.4.2.11): S70_RS15550 (WP_004917803.1, 250 aa)
  (2R)-2-phosphoglycerate = (2R)-3-phosphoglycerate
- Eno, Enolase (COG0148; EC 4.2.1.11): S70_RS04880 (WP_004922479.1, 433 aa)
  (2R)-2-phosphoglycerate = phosphoenolpyruvate + H2O
- PykF, Pyruvate kinase (COG0469; EC 2.7.1.40): S70_RS19105 (WP_014658218.1, 470 aa), S70_RS19850 (WP_004919488.1, 480 aa)
  pyruvate + ATP = phosphoenolpyruvate + ADP + H(+)
Not found in this genome: Glk (COG0837), Hxk (COG5026), OxdD (COG2140), Pfk2 (COG4809), Fba1 (COG3588), GpmI (COG0696), ApgM (COG3635)

Pathway or system: Glycolysis.
